# Solute transport > carrier-mediated transport > DMT superfamily > NST-TPT group > nucleotide sugar transporter (UTR6)

Organism: Tarenaya hassleriana
Source: MapMan bin assignment (PLAZA 5.0)

Genes assigned to this bin (2):
- THA.LOC104802300
- THA.LOC104803609

Identifier: 24.2.1.1.6
Parent bin: Solute transport > carrier-mediated transport > DMT superfamily > NST-TPT group
